Organism: Qipengyuania flava 21-3, genome GCF_008932225.1 (Alphaproteobacteria); 4 of 4 orthologous groups of one pathway present.

- SerA, Phosphoglycerate dehydrogenase (COG0111; EC 1.1.1.95): D0Y83_RS07245 (WP_151885440.1, 527 aa), D0Y83_RS13565 (WP_151886166.1, 312 aa)
  (2R)-3-phosphoglycerate + NAD(+) = 3-phosphooxypyruvate + NADH + H(+)
- SerC, Phosphoserine aminotransferase (COG1932; EC 2.6.1.52): D0Y83_RS07240 (WP_151885439.1, 386 aa)
  (1) O-phospho-L-serine + 2-oxoglutarate = 3-phosphooxypyruvate + L-glutamate. (2) 4-(phosphooxy)-L-threonine + 2-oxoglutarate = (R)-3-hydroxy-2-oxo-4-phosphooxybutanoate + L-glutamate
- SerB, Phosphoserine phosphatase (COG0560; EC 3.1.3.3): D0Y83_RS10140 (WP_151885763.1, 299 aa)
  (1) O-phospho-L-serine + H2O = L-serine + phosphate. (2) O-phospho-D-serine + H2O = D-serine + phosphate
- GlyA, Glycine/serine hydroxymethyltransferase (COG0112; EC 2.1.2.1): D0Y83_RS10275 (WP_151885777.1, 437 aa)
  (6R)-5,10-methylene-5,6,7,8-tetrahydrofolate + glycine + H2O = (6S)-5,6,7,8-tetrahydrofolate + L-serine

Pathway or system: Serine biosynthesis.
